EMBL GEMs Desulfotignum balticum DSM 7044: Exchange and demand reactions
Organism: Desulfotignum balticum DSM 7044
138 reactions.

Boundary reactions, extracellular space, both ways: D-Glucose; H2O; 2-Dehydro-D-gluconate; H+; 2-Phosphoglycolate; L-Leucine; 3'-AMP; 3'-cmp; 3'-GMP; 3-Methylbutanoic acid; 3-Oxoadipate; L-alanine-D-glutamate-meso-2,6-diaminoheptanedioate; 3'-UMP; 4-Aminobenzoate; 4-Hydroxy-benzyl alcohol; L-Alanine; Chloride; L-alanine-D-glutamate-meso-2,6-diaminoheptanedioate-D-alanine; Acetoacetate; Acetaldehyde; Acetate; Choline; Phosphate; Adenosine; Ammonium; L-Cysteine; D-Alanine; L-Glutamine; Glycine; L-Threonine; L-Arginine; Allantoin; Cys-Gly; Maltose; Maltotriose; Amylose (n=300 repeat units, alpha-1,4-glc); Fe3+; L-Lysine; Ornithine; Arsenite; Arsenate; Potassium; Methanol; R R 2 3 Butanediol; Butyrate (n-C4:0); Benzoate; Calcium; Citrate; Magnesium; Mn2+; Co2+; Zinc; Succinate; Formate; Oxalate; CO2; P-Cresol; Cu2+; O2; L-Glutamate; Cytidine; Deoxyadenosine; Decanoate (n-C10:0); Deoxycytidine; Deoxyuridine; D-Galacturonate; Ethanolamine; Ethanol; H2; Fe2+; Enterochelin; Fe-enterobactin; D-Fructose; Sn-Glycero-3-phosphoethanolamine; D-Gluconate; D-Glucuronate; Glycerol 3-phosphate; Glycine betaine; Glycogen (n=1500 repeat units) (glc alpha 1,4/6 glc); Glycerol; 4-Amino-4-deoxy-L-arabinose modified core oligosaccharide lipid A (G. metallireducens, variant 1); 4-Amino-4-deoxy-L-arabinose modified core oligosaccharide lipid A (G. metallireducens, variant 2); Hydrogen sulfide; 4-Hydroxyphenylacetate; Hypoxanthine; Hexanoate (n-C6:0); Taurine; Indole 3 acetaldehyde; L-Isoleucine; Myo-Inositol; KDO(2)-lipid IV(A); KDO(2)-lipid (A); Maltoheptaose; D-Mannose; Molybdate; Undecaprenyl diphosphate; Nitrous oxide; Nitrogen; Nitrite; Nitrate; Uridine; Undecaprenyl diphosphate galactose-rhamnose-mannose-abequose-acetyl; Octanoate (n-C8:0); Phenylacetic acid; Phthiocerol dimycocerosate A (Mtb); Phenol; (R)-Pantothenate; Propionate (n-C3:0); L-Prolinylglycine; Putrescine; Pyruvate; Sulfate; L-Valine; Spermidine; Urea; Salmochelin-S2-Fe-III; Salmochelin-S4-Fe-III; Salmochelin-S4; Salmochelin-SX; D-Sorbitol; Sulfite; Sulfur; D-tartrate; Thiamin; Thymidine; Toluene; Thiosulfate; Undecaprenyl phosphate; Uracil; Xanthosine.
Boundary reactions, cytosol, leaves the system: 2-Octaprenyl-6-hydroxyphenol; 4-Hydroxy-benzyl alcohol; 5'-deoxyribose; Aminoacetaldehyde; Bis-molybdopterin guanine dinucleotide; Heme O; Lipoate (protein bound); Siroheme.